7,8-dihydroneopterin triphosphate biosynthesis in Geoalkalibacter ferrihydriticus DSM 17813

Class: Cofactor biosynthesis. Proteins placed by automatic annotation (unreviewed entries).

Sub-pathway: 7,8-dihydroneopterin triphosphate from GTP
Step 1 of 1: GTP cyclohydrolase I (EC 3.5.4.16). Genes: folE2 (GFER_02965, A0A0C2HY47)
  GTP + H2O = 7,8-dihydroneopterin 3'-triphosphate + formate + H(+) [RHEA:17473]
